EMBL GEMs Shimia haliotis DSM 28453: Cell Envelope Biosynthesis
Organism: Shimia haliotis DSM 28453
114 reactions and 51 genes.
The model file names no subsystems; reactions are grouped by the subsystem or pathway that their identifiers have in BiGG, VMH, KEGG or MetaCyc, so a group may be only a fragment of its pathway.

1. 3-oxoacyl-[acyl-carrier-protein] reductase (n-C4:0) (3OAR40), EC 1.1.1.100
   Acetoacetyl-ACP + H+ + NADPH ⇌ (3R)-3-Hydroxyacyl-[acyl-carrier protein] + NADP+  (cytosol)
   Genes: WP_093320909.1 or WP_093322444.1 or WP_093324788.1 or WP_093325655.1 or WP_093326068.1

2. 3-hydroxyacyl-[acyl-carrier-protein] dehydratase (n-C4:0) (3HAD40), EC 4.2.1.58
   (3R)-3-Hydroxyacyl-[acyl-carrier protein] → But-2-enoyl-[acyl-carrier protein] + H2O  (cytosol)
   Genes: WP_093320677.1 or WP_093321988.1

3. Enoyl-[acyl-carrier-protein] reductase (NADH) (n-C4:0) (EAR40x), EC 2.3.1.-
   But-2-enoyl-[acyl-carrier protein] + H+ + NADH → Butyryl-ACP (n-C4:0ACP) + NAD+  (cytosol)
   Genes: WP_093319869.1 or WP_093322001.1

4. 3-oxoacyl-[acyl-carrier-protein] synthase (n-C6:0) (3OAS60), EC 2.3.1.86
   Butyryl-ACP (n-C4:0ACP) + H+ + Malonyl-[acyl-carrier protein] → 3-Oxohexanoyl-[acyl-carrier protein] + Acyl carrier protein + CO2  (cytosol)
   Genes: WP_093319732.1 or WP_093320305.1 or WP_093320908.1 or WP_093321996.1 or WP_093324403.1

5. 3-oxoacyl-[acyl-carrier-protein] reductase (n-C6:0) (3OAR60), EC 2.3.1.86
   3-Oxohexanoyl-[acyl-carrier protein] + H+ + NADPH ⇌ (R)-3-Hydroxyhexanoyl-[acyl-carrier protein] + NADP+  (cytosol)
   Genes: WP_093320909.1 or WP_093322444.1 or WP_093324788.1 or WP_093325655.1 or WP_093326068.1

6. 3-hydroxyacyl-[acyl-carrier-protein] dehydratase (n-C6:0) (3HAD60), EC 4.2.1.59
   (R)-3-Hydroxyhexanoyl-[acyl-carrier protein] → H2O + Trans-Hex-2-enoyl-[acyl-carrier protein]  (cytosol)
   Genes: WP_093320677.1 or WP_093321988.1

7. Enoyl-[acyl-carrier-protein] reductase (NADH) (n-C6:0) (EAR60x), EC 2.3.1.-
   H+ + NADH + Trans-Hex-2-enoyl-[acyl-carrier protein] → Hexanoyl-ACP (n-C6:0ACP) + NAD+  (cytosol)
   Genes: WP_093319869.1 or WP_093322001.1

8. 3-oxoacyl-[acyl-carrier-protein] synthase (n-C8:0) (3OAS80), EC 2.3.1.86
   H+ + Hexanoyl-ACP (n-C6:0ACP) + Malonyl-[acyl-carrier protein] → 3-Oxooctanoyl-[acyl-carrier protein] + Acyl carrier protein + CO2  (cytosol)
   Genes: WP_093319732.1 or WP_093320305.1 or WP_093320908.1 or WP_093321996.1 or WP_093324403.1

9. 3-oxoacyl-[acyl-carrier-protein] reductase (n-C8:0) (3OAR80), EC 2.3.1.86
   3-Oxooctanoyl-[acyl-carrier protein] + H+ + NADPH ⇌ (R)-3-Hydroxyoctanoyl-[acyl-carrier protein] + NADP+  (cytosol)
   Genes: WP_093320909.1 or WP_093322444.1 or WP_093324788.1 or WP_093325655.1 or WP_093326068.1

10. 3-hydroxyacyl-[acyl-carrier-protein] dehydratase (n-C8:0) (3HAD80), EC 4.2.1.59
   (R)-3-Hydroxyoctanoyl-[acyl-carrier protein] → H2O + Trans-Oct-2-enoyl-[acyl-carrier protein]  (cytosol)
   Genes: WP_093320677.1 or WP_093321988.1

11. Enoyl-[acyl-carrier-protein] reductase (NADH) (n-C8:0) (EAR80x), EC 2.3.1.-
   H+ + NADH + Trans-Oct-2-enoyl-[acyl-carrier protein] → NAD+ + Octanoyl-ACP (n-C8:0ACP)  (cytosol)
   Genes: WP_093319869.1 or WP_093322001.1

12. 3-oxoacyl-[acyl-carrier-protein] synthase (n-C10:0) (3OAS100), EC 2.3.1.86
   H+ + Malonyl-[acyl-carrier protein] + Octanoyl-ACP (n-C8:0ACP) → 3-Oxodecanoyl-[acyl-carrier protein] + Acyl carrier protein + CO2  (cytosol)
   Genes: WP_093319732.1 or WP_093320305.1 or WP_093320908.1 or WP_093321996.1 or WP_093324403.1

13. 3-oxoacyl-[acyl-carrier-protein] reductase (n-C10:0) (3OAR100), EC 2.3.1.86
   3-Oxodecanoyl-[acyl-carrier protein] + H+ + NADPH ⇌ (R)-3-Hydroxydecanoyl-[acyl-carrier protein] + NADP+  (cytosol)
   Genes: WP_093320909.1 or WP_093322444.1 or WP_093324788.1 or WP_093325655.1 or WP_093326068.1

14. 3-hydroxyacyl-[acyl-carrier-protein] dehydratase (n-C10:0) (3HAD100), EC 4.2.1.59
   (R)-3-Hydroxydecanoyl-[acyl-carrier protein] → H2O + Trans-Dec-2-enoyl-[acyl-carrier protein]  (cytosol)
   Genes: WP_093320677.1 or WP_093321988.1

15. Enoyl-[acyl-carrier-protein] reductase (NADH) (n-C10:0) (EAR100x), EC 2.3.1.-
   H+ + NADH + Trans-Dec-2-enoyl-[acyl-carrier protein] → Decanoyl-ACP (n-C10:0ACP) + NAD+  (cytosol)
   Genes: WP_093319869.1 or WP_093322001.1

16. 3-oxoacyl-[acyl-carrier-protein] synthase (n-C12:0) (3OAS120), EC 2.3.1.86
   Decanoyl-ACP (n-C10:0ACP) + H+ + Malonyl-[acyl-carrier protein] → 3-Oxododecanoyl-[acyl-carrier protein] + Acyl carrier protein + CO2  (cytosol)
   Genes: WP_093319732.1 or WP_093320305.1 or WP_093320908.1 or WP_093321996.1 or WP_093324403.1

17. 3-oxoacyl-[acyl-carrier-protein] reductase (n-C12:0) (3OAR120), EC 2.3.1.86
   3-Oxododecanoyl-[acyl-carrier protein] + H+ + NADPH ⇌ (R)-3-Hydroxydodecanoyl-[acyl-carrier protein] + NADP+  (cytosol)
   Genes: WP_093320909.1 or WP_093322444.1 or WP_093324788.1 or WP_093325655.1 or WP_093326068.1

18. 3-hydroxyacyl-[acyl-carrier-protein] dehydratase (n-C12:0) (3HAD120), EC 4.2.1.59
   (R)-3-Hydroxydodecanoyl-[acyl-carrier protein] → H2O + Trans-Dodec-2-enoyl-[acyl-carrier protein]  (cytosol)
   Genes: WP_093320677.1 or WP_093321988.1

19. Enoyl-[acyl-carrier-protein] reductase (NADH) (n-C12:0) (EAR120x), EC 2.3.1.-
   H+ + NADH + Trans-Dodec-2-enoyl-[acyl-carrier protein] → Dodecanoyl-ACP (n-C12:0ACP) + NAD+  (cytosol)
   Genes: WP_093319869.1 or WP_093322001.1

20. 3-oxoacyl-[acyl-carrier-protein] synthase (n-C14:0) (3OAS140), EC 2.3.1.86
   Dodecanoyl-ACP (n-C12:0ACP) + H+ + Malonyl-[acyl-carrier protein] → 3-Oxotetradecanoyl-[acyl-carrier protein] + Acyl carrier protein + CO2  (cytosol)
   Genes: WP_093319732.1 or WP_093320305.1 or WP_093320908.1 or WP_093321996.1 or WP_093324403.1

21. 3-oxoacyl-[acyl-carrier-protein] reductase (n-C14:0) (3OAR140), EC 2.3.1.86
   3-Oxotetradecanoyl-[acyl-carrier protein] + H+ + NADPH ⇌ (R)-3-Hydroxytetradecanoyl-[acyl-carrier protein] + NADP+  (cytosol)
   Genes: WP_093320909.1 or WP_093322444.1 or WP_093324788.1 or WP_093325655.1 or WP_093326068.1

22. 3-hydroxyacyl-[acyl-carrier-protein] dehydratase (n-C14:0) (3HAD140), EC 4.2.1.59
   (R)-3-Hydroxytetradecanoyl-[acyl-carrier protein] → H2O + Trans-Tetradec-2-enoyl-[acyl-carrier protein]  (cytosol)
   Genes: WP_093320677.1 or WP_093321988.1

23. Enoyl-[acyl-carrier-protein] reductase (NADH) (n-C14:0) (EAR140x), EC 2.3.1.-
   H+ + NADH + Trans-Tetradec-2-enoyl-[acyl-carrier protein] → Myristoyl-ACP (n-C14:0ACP) + NAD+  (cytosol)
   Genes: WP_093319869.1 or WP_093322001.1

24. 3-oxoacyl-[acyl-carrier-protein] synthase (n-C16:0) (3OAS160), EC 2.3.1.86
   H+ + Malonyl-[acyl-carrier protein] + Myristoyl-ACP (n-C14:0ACP) → 3-Oxohexadecanoyl-[acyl-carrier protein] + Acyl carrier protein + CO2  (cytosol)
   Genes: WP_093319732.1 or WP_093320305.1 or WP_093320908.1 or WP_093321996.1 or WP_093324403.1

25. 3-oxoacyl-[acyl-carrier-protein] reductase (n-C16:0) (3OAR160), EC 2.3.1.86
   3-Oxohexadecanoyl-[acyl-carrier protein] + H+ + NADPH ⇌ R-3-hydroxypalmitoyl-[acyl-carrier protein] + NADP+  (cytosol)
   Genes: WP_093320909.1 or WP_093322444.1 or WP_093324788.1 or WP_093325655.1 or WP_093326068.1

26. 3-hydroxyacyl-[acyl-carrier-protein] dehydratase (n-C16:0) (3HAD160), EC 4.2.1.59
   R-3-hydroxypalmitoyl-[acyl-carrier protein] → H2O + Trans-Hexadec-2-enoyl-[acyl-carrier protein]  (cytosol)
   Genes: WP_093320677.1 or WP_093321988.1

27. Enoyl-[acyl-carrier-protein] reductase (NADH) (n-C16:0) (EAR160x), EC 1.3.1.9
   H+ + NADH + Trans-Hexadec-2-enoyl-[acyl-carrier protein] → NAD+ + Palmitoyl-ACP (n-C16:0ACP)  (cytosol)
   Genes: WP_093319869.1 or WP_093322001.1

28. 3-oxoacyl-[acyl-carrier-protein] synthase (n-C18:0) (3OAS180), EC 2.3.1.41
   H+ + Malonyl-[acyl-carrier protein] + Palmitoyl-ACP (n-C16:0ACP) → 3-Oxooctadecanoyl-[acyl-carrier protein] + Acyl carrier protein + CO2  (cytosol)
   Genes: WP_093319732.1 or WP_093320305.1 or WP_093320908.1 or WP_093321996.1 or WP_093324403.1

29. 3-oxoacyl-[acyl-carrier-protein] reductase (n-C18:0) (3OAR180), EC 1.1.1.100
   3-Oxooctadecanoyl-[acyl-carrier protein] + H+ + NADPH ⇌ (R)-3-Hydroxyoctadecanoyl-[acyl-carrier protein] + NADP+  (cytosol)
   Genes: WP_093320909.1 or WP_093322444.1 or WP_093324788.1 or WP_093325655.1 or WP_093326068.1

30. 3-hydroxyacyl-[acyl-carrier-protein] dehydratase (n-C18:0) (3HAD180), EC 4.2.1.61
   (R)-3-Hydroxyoctadecanoyl-[acyl-carrier protein] → H2O + Trans-octadec-2-enoyl-[acyl-carrier protein]  (cytosol)
   Genes: WP_093320677.1 or WP_093321988.1

31. Enoyl-[acyl-carrier-protein] reductase (NADH) (n-C18:0) (EAR180x), EC 1.3.1.9
   H+ + NADH + Trans-octadec-2-enoyl-[acyl-carrier protein] → NAD+ + Octadecanoyl-ACP (n-C18:0ACP)  (cytosol)
   Genes: WP_093319869.1 or WP_093322001.1

32. Enoyl-[acyl-carrier-protein] reductase (NADPH) (n-C18:0) (EAR180y), EC 1.3.1.10
   H+ + NADPH + Trans-octadec-2-enoyl-[acyl-carrier protein] → NADP+ + Octadecanoyl-ACP (n-C18:0ACP)  (cytosol)
   Genes: WP_093319869.1 or WP_093321999.1

33. Acyl-[acyl-carrier-protein] synthetase  (n-C18:0) (AACPS6), EC 6.2.1.20
   Acyl carrier protein + ATP + Octadecanoate (n-C18:0) → AMP + Octadecanoyl-ACP (n-C18:0ACP) + Diphosphate  (cytosol)

34. Enoyl-[acyl-carrier-protein] reductase (NADPH) (n-C16:0) (EAR160y), EC 1.3.1.10
   H+ + NADPH + Trans-Hexadec-2-enoyl-[acyl-carrier protein] → NADP+ + Palmitoyl-ACP (n-C16:0ACP)  (cytosol)
   Genes: WP_093319869.1 or WP_093321999.1

35. Enoyl-[acyl-carrier-protein] reductase (NADPH) (n-C14:0) (EAR140y), EC 2.3.1.86
   H+ + NADPH + Trans-Tetradec-2-enoyl-[acyl-carrier protein] → Myristoyl-ACP (n-C14:0ACP) + NADP+  (cytosol)
   Genes: WP_093319869.1 or WP_093321999.1

36. Enoyl-[acyl-carrier-protein] reductase (NADPH) (n-C12:0) (EAR120y), EC 2.3.1.86
   H+ + NADPH + Trans-Dodec-2-enoyl-[acyl-carrier protein] → Dodecanoyl-ACP (n-C12:0ACP) + NADP+  (cytosol)
   Genes: WP_093319869.1 or WP_093321999.1

37. Enoyl-[acyl-carrier-protein] reductase (NADPH) (n-C10:0) (EAR100y), EC 2.3.1.86
   H+ + NADPH + Trans-Dec-2-enoyl-[acyl-carrier protein] → Decanoyl-ACP (n-C10:0ACP) + NADP+  (cytosol)
   Genes: WP_093319869.1 or WP_093321999.1

38. Trans-2-decenoyl-ACP isomerase (T2DECAI)
   Trans-Dec-2-enoyl-[acyl-carrier protein] ⇌ Cis-dec-3-enoyl-[acyl-carrier protein] (n-C10:1)  (cytosol)
   Genes: WP_093320677.1 or WP_093321988.1

39. 3-oxoacyl-[acyl-carrier-protein] synthase (n-C12:1) (3OAS121), EC 2.3.1.41
   Cis-dec-3-enoyl-[acyl-carrier protein] (n-C10:1) + H+ + Malonyl-[acyl-carrier protein] → 3-oxo-cis-dodec-5-enoyl-[acyl-carrier protein] + Acyl carrier protein + CO2  (cytosol)
   Genes: WP_093319732.1 or WP_093320305.1 or WP_093320908.1 or WP_093321996.1 or WP_093324403.1

40. 3-oxoacyl-[acyl-carrier-protein] reductase (n-C12:1) (3OAR121), EC 1.1.1.100
   3-oxo-cis-dodec-5-enoyl-[acyl-carrier protein] + H+ + NADPH → (R)-3-hydroxy-cis-dodec-5-enoyl-[acyl-carrier protein] + NADP+  (cytosol)
   Genes: WP_093320909.1 or WP_093322444.1 or WP_093324788.1 or WP_093325655.1 or WP_093326068.1

41. 3-hydroxyacyl-[acyl-carrier-protein] dehydratase (n-C12:1) (3HAD121), EC 4.2.1.61
   (R)-3-hydroxy-cis-dodec-5-enoyl-[acyl-carrier protein] → H2O + Trans-3-cis-5-dodecenoyl-[acyl-carrier protein]  (cytosol)
   Genes: WP_093320677.1 or WP_093321988.1

42. Enoyl-[acyl-carrier-protein] reductase (NADH) (n-C12:1) (EAR121x), EC 1.3.1.9
   H+ + NADH + Trans-3-cis-5-dodecenoyl-[acyl-carrier protein] → Cis-dodec-5-enoyl-[acyl-carrier protein] (n-C12:1) + NAD+  (cytosol)
   Genes: WP_093319869.1 or WP_093322001.1

43. 3-oxoacyl-[acyl-carrier-protein] synthase (n-C14:1) (3OAS141), EC 2.3.1.41
   Cis-dodec-5-enoyl-[acyl-carrier protein] (n-C12:1) + H+ + Malonyl-[acyl-carrier protein] → 3-oxo-cis-myristol-7-eoyl-[acyl-carrier protein] + Acyl carrier protein + CO2  (cytosol)
   Genes: WP_093319732.1 or WP_093320305.1 or WP_093320908.1 or WP_093321996.1 or WP_093324403.1

44. 3-oxoacyl-[acyl-carrier-protein] reductase (n-C14:1) (3OAR141), EC 1.1.1.100
   3-oxo-cis-myristol-7-eoyl-[acyl-carrier protein] + H+ + NADPH → (R)-3-hydroxy-cis-myristol-7-eoyl-[acyl-carrier protein] + NADP+  (cytosol)
   Genes: WP_093320909.1 or WP_093322444.1 or WP_093324788.1 or WP_093325655.1 or WP_093326068.1

45. 3-hydroxyacyl-[acyl-carrier-protein] dehydratase (n-C14:1) (3HAD141), EC 4.2.1.61
   (R)-3-hydroxy-cis-myristol-7-eoyl-[acyl-carrier protein] → H2O + Trans-3-cis-7-myristoleoyl-[acyl-carrier protein]  (cytosol)
   Genes: WP_093320677.1 or WP_093321988.1

46. Enoyl-[acyl-carrier-protein] reductase (NADH) (n-C14:1) (EAR141x), EC 1.3.1.9
   H+ + NADH + Trans-3-cis-7-myristoleoyl-[acyl-carrier protein] → NAD+ + Cis-tetradec-7-enoyl-[acyl-carrier protein] (n-C14:1)  (cytosol)
   Genes: WP_093319869.1 or WP_093322001.1

47. 3-oxoacyl-[acyl-carrier-protein] synthase (n-C16:1) (3OAS161), EC 2.3.1.41
   H+ + Malonyl-[acyl-carrier protein] + Cis-tetradec-7-enoyl-[acyl-carrier protein] (n-C14:1) → 3-oxo-cis-palm-9-eoyl-[acyl-carrier protein] + Acyl carrier protein + CO2  (cytosol)
   Genes: WP_093319732.1 or WP_093320305.1 or WP_093320908.1 or WP_093321996.1 or WP_093324403.1

48. 3-oxoacyl-[acyl-carrier-protein] reductase (n-C16:1) (3OAR161), EC 1.1.1.100
   3-oxo-cis-palm-9-eoyl-[acyl-carrier protein] + H+ + NADPH → (R)-3-hydroxy-cis-palm-9-eoyl-[acyl-carrier protein] + NADP+  (cytosol)
   Genes: WP_093320909.1 or WP_093322444.1 or WP_093324788.1 or WP_093325655.1 or WP_093326068.1

49. 3-hydroxyacyl-[acyl-carrier-protein] dehydratase (n-C16:1) (3HAD161), EC 4.2.1.61
   (R)-3-hydroxy-cis-palm-9-eoyl-[acyl-carrier protein] → H2O + Trans-3-cis-9-palmitoleoyl-[acyl-carrier protein]  (cytosol)
   Genes: WP_093320677.1 or WP_093321988.1

50. Enoyl-[acyl-carrier-protein] reductase (NADH) (n-C16:1) (EAR161x), EC 1.3.1.9
   H+ + NADH + Trans-3-cis-9-palmitoleoyl-[acyl-carrier protein] → Cis-hexadec-9-enoyl-[acyl-carrier protein] (n-C16:1) + NAD+  (cytosol)
   Genes: WP_093319869.1 or WP_093322001.1

51. 3-oxoacyl-[acyl-carrier-protein] synthase (n-C18:1) (3OAS181), EC 2.3.1.179
   H+ + Cis-hexadec-9-enoyl-[acyl-carrier protein] (n-C16:1) + Malonyl-[acyl-carrier protein] → 3-oxo-cis-vacc-11-enoyl-[acyl-carrier protein] + Acyl carrier protein + CO2  (cytosol)
   Genes: WP_093319732.1 or WP_093320305.1 or WP_093320908.1 or WP_093321996.1 or WP_093324403.1

52. 3-oxoacyl-[acyl-carrier-protein] reductase (n-C18:1) (3OAR181), EC 1.1.1.100
   3-oxo-cis-vacc-11-enoyl-[acyl-carrier protein] + H+ + NADPH → (R)-3-hydroxy-cis-vacc-11-enoyl-[acyl-carrier protein] + NADP+  (cytosol)
   Genes: WP_093320909.1 or WP_093322444.1 or WP_093324788.1 or WP_093325655.1 or WP_093326068.1

53. 3-hydroxyacyl-[acyl-carrier-protein] dehydratase (n-C18:1) (3HAD181), EC 4.2.1.61
   (R)-3-hydroxy-cis-vacc-11-enoyl-[acyl-carrier protein] → H2O + Trans-3-cis-11-vacceoyl-[acyl-carrier protein]  (cytosol)
   Genes: WP_093320677.1 or WP_093321988.1

54. Enoyl-[acyl-carrier-protein] reductase (NADH) (n-C18:1) (EAR181x), EC 1.3.1.9
   H+ + NADH + Trans-3-cis-11-vacceoyl-[acyl-carrier protein] → NAD+ + Cis-octadec-11-enoyl-[acyl-carrier protein] (n-C18:1)  (cytosol)
   Genes: WP_093319869.1 or WP_093322001.1

55. Enoyl-[acyl-carrier-protein] reductase (NADPH) (n-C18:1) (EAR181y), EC 1.3.1.10
   H+ + NADPH + Trans-3-cis-11-vacceoyl-[acyl-carrier protein] → NADP+ + Cis-octadec-11-enoyl-[acyl-carrier protein] (n-C18:1)  (cytosol)
   Genes: WP_093319869.1 or WP_093321999.1

56. Enoyl-[acyl-carrier-protein] reductase (NADPH) (n-C16:1) (EAR161y), EC 1.3.1.10
   H+ + NADPH + Trans-3-cis-9-palmitoleoyl-[acyl-carrier protein] → Cis-hexadec-9-enoyl-[acyl-carrier protein] (n-C16:1) + NADP+  (cytosol)
   Genes: WP_093319869.1 or WP_093321999.1

57. Enoyl-[acyl-carrier-protein] reductase (NADPH) (n-C14:1) (EAR141y), EC 1.3.1.10
   H+ + NADPH + Trans-3-cis-7-myristoleoyl-[acyl-carrier protein] → NADP+ + Cis-tetradec-7-enoyl-[acyl-carrier protein] (n-C14:1)  (cytosol)
   Genes: WP_093319869.1 or WP_093321999.1

58. Enoyl-[acyl-carrier-protein] reductase (NADPH) (n-C12:1) (EAR121y), EC 1.3.1.10
   H+ + NADPH + Trans-3-cis-5-dodecenoyl-[acyl-carrier protein] → Cis-dodec-5-enoyl-[acyl-carrier protein] (n-C12:1) + NADP+  (cytosol)
   Genes: WP_093319869.1 or WP_093321999.1

59. Enoyl-[acyl-carrier-protein] reductase (NADPH) (n-C8:0) (EAR80y), EC 2.3.1.86
   H+ + NADPH + Trans-Oct-2-enoyl-[acyl-carrier protein] → NADP+ + Octanoyl-ACP (n-C8:0ACP)  (cytosol)
   Genes: WP_093319869.1 or WP_093321999.1

60. Enoyl-[acyl-carrier-protein] reductase (NADPH) (n-C6:0) (EAR60y), EC 2.3.1.86
   H+ + NADPH + Trans-Hex-2-enoyl-[acyl-carrier protein] → Hexanoyl-ACP (n-C6:0ACP) + NADP+  (cytosol)
   Genes: WP_093319869.1 or WP_093321999.1

61. Enoyl-[acyl-carrier-protein] reductase (NADPH) (n-C4:0) (EAR40y), EC 2.3.1.86
   But-2-enoyl-[acyl-carrier protein] + H+ + NADPH → Butyryl-ACP (n-C4:0ACP) + NADP+  (cytosol)
   Genes: WP_093319869.1 or WP_093321999.1

62. D-alanine-D-alanine ligase (reversible) (ALAALAr), EC 6.3.2.4
   2 D-Alanine + ATP ⇌ ADP + D-Alanyl-D-alanine + H+ + Phosphate  (cytosol)
   Genes: WP_093319143.1

63. UDP-N-acetylmuramoyl-L-alanyl-D-glutamyl-meso-2,6-diaminopimeloyl-D-alanyl-D-alanine synthetase (UGMDDS), EC 6.3.2.10
   D-Alanyl-D-alanine + ATP + UDP-N-acetylmuramoyl-L-alanyl-D-gamma-glutamyl-meso-2,6-diaminopimelate → ADP + H+ + Phosphate + UDP-N-acetylmuramoyl-L-alanyl-D-glutamyl-meso-2,6-diaminopimeloyl-D-alanyl-D-alanine  (cytosol)
   Genes: WP_093319117.1

64. Phospho-N-acetylmuramoyl-pentapeptide-transferase (meso-2,6-diaminopimelate) (PAPPT3), EC 2.7.8.13
   Undecaprenyl phosphate + UDP-N-acetylmuramoyl-L-alanyl-D-glutamyl-meso-2,6-diaminopimeloyl-D-alanyl-D-alanine → Undecaprenyl-diphospho-N-acetylmuramoyl-L-alanyl-D-glutamyl-meso-2,6-diaminopimeloyl-D-alanyl-D-alanine + UMP  (cytosol)
   Genes: WP_093319120.1

65. UDP-N-acetylglucosamine-N-acetylmuramyl-(pentapeptide)pyrophosphoryl-undecaprenol N-acetylglucosamine transferase (UAGPT3), EC 2.4.1.227
   UDP-N-acetyl-D-glucosamine + Undecaprenyl-diphospho-N-acetylmuramoyl-L-alanyl-D-glutamyl-meso-2,6-diaminopimeloyl-D-alanyl-D-alanine → H+ + Undecaprenyl-diphospho-N-acetylmuramoyl-(N-acetylglucosamine)-L-ala-D-glu-meso-2,6-diaminopimeloyl-D-ala-D-ala + UDP  (cytosol)
   Genes: WP_093319129.1

66. Ethanolamine ammonia-lyase (ETHAAL), EC 4.3.1.7
   Ethanolamine → Acetaldehyde + Ammonium  (cytosol)

67. Fatty-acid-CoA ligase (decanoate transport via vectoral Co-A coupling) (FACOAL100t2pp)
   ATP [cytosol] + CoA [cytosol] + Decanoate (n-C10:0) [periplasm] + H+ [periplasm] → AMP [cytosol] + Decanoyl-CoA (n-C10:0CoA) [cytosol] + H+ [cytosol] + Diphosphate [cytosol]
   Genes: WP_093322139.1 or WP_093323669.1 or WP_093324197.1

68. Fatty-acid-CoA ligase (dodecanoate transport via vectoral Co-A coupling) (FACOAL120t2pp)
   ATP [cytosol] + CoA [cytosol] + Dodecanoate (n-C12:0) [periplasm] + H+ [periplasm] → AMP [cytosol] + Dodecanoyl-CoA (n-C12:0CoA) [cytosol] + H+ [cytosol] + Diphosphate [cytosol]
   Genes: WP_093322139.1 or WP_093323669.1 or WP_093324197.1

69. Fatty-acid-CoA ligase (tetradecanoate transport via vectoral Co-A coupling) (FACOAL140t2pp)
   ATP [cytosol] + CoA [cytosol] + H+ [periplasm] + Tetradecanoate (n-C14:0) [periplasm] → AMP [cytosol] + H+ [cytosol] + Diphosphate [cytosol] + Tetradecanoyl-CoA (n-C14:0CoA) [cytosol]
   Genes: WP_093322139.1 or WP_093323669.1 or WP_093324197.1

70. Fatty-acid-CoA thioesterase (tetradecanoate) (FACOAE140), EC 3.1.2.2
   H2O + Tetradecanoyl-CoA (n-C14:0CoA) → CoA + H+ + Tetradecanoate (n-C14:0)  (cytosol)
   Genes: WP_093322540.1

71. Fatty-acid-CoA ligase (tetradecenoate transport via vectoral Co-A coupling) (FACOAL141t2pp)
   ATP [cytosol] + CoA [cytosol] + H+ [periplasm] + Tetradecenoate (n-C14:1) [periplasm] → AMP [cytosol] + H+ [cytosol] + Diphosphate [cytosol] + Tetradecenoyl-CoA (n-C14:1CoA) [cytosol]
   Genes: WP_093322139.1 or WP_093323669.1 or WP_093324197.1

72. Fatty-acid-CoA ligase (hexadecanoate transport via vectoral Co-A coupling) (FACOAL160t2pp)
   ATP [cytosol] + CoA [cytosol] + H+ [periplasm] + Hexadecanoate (n-C16:0) [periplasm] → AMP [cytosol] + H+ [cytosol] + Palmitoyl-CoA (n-C16:0CoA) [cytosol] + Diphosphate [cytosol]
   Genes: WP_093322139.1 or WP_093323669.1 or WP_093324197.1

73. Fatty-acid-CoA thioesterase (hexadecanoate) (FACOAE160), EC 3.1.2.22
   H2O + Palmitoyl-CoA (n-C16:0CoA) → CoA + H+ + Hexadecanoate (n-C16:0)  (cytosol)
   Genes: WP_093322540.1

74. Fatty-acid-CoA ligase (hexadecenoate transport via vectoral Co-A coupling) (FACOAL161t2pp)
   ATP [cytosol] + CoA [cytosol] + H+ [periplasm] + Hexadecenoate (n-C16:1) [periplasm] → AMP [cytosol] + H+ [cytosol] + Hexadecenoyl-CoA (n-C16:1CoA) [cytosol] + Diphosphate [cytosol]
   Genes: WP_093322139.1 or WP_093323669.1 or WP_093324197.1

75. Fatty-acid-CoA thioesterase (hexadecenoate) (FACOAE161)
   H2O + Hexadecenoyl-CoA (n-C16:1CoA) → CoA + H+ + Hexadecenoate (n-C16:1)  (cytosol)
   Genes: WP_093322540.1

76. Fatty-acid-CoA ligase (octadecanoate transport via vectoral Co-A coupling) (FACOAL180t2pp)
   ATP [cytosol] + CoA [cytosol] + H+ [periplasm] + Octadecanoate (n-C18:0) [periplasm] → AMP [cytosol] + H+ [cytosol] + Diphosphate [cytosol] + Stearoyl-CoA (n-C18:0CoA) [cytosol]
   Genes: WP_093322139.1 or WP_093323669.1 or WP_093324197.1

77. Fatty-acid-CoA ligase (octadecenoate transport via vectoral Co-A coupling) (FACOAL181t2pp)
   ATP [cytosol] + CoA [cytosol] + H+ [periplasm] + Octadecenoate (n-C18:1) [periplasm] → AMP [cytosol] + H+ [cytosol] + Octadecenoyl-CoA (n-C18:1CoA) [cytosol] + Diphosphate [cytosol]
   Genes: WP_093322139.1 or WP_093323669.1 or WP_093324197.1

78. Fatty-acid-CoA ligase (hexanoate transport via vectoral Co-A coupling) (FACOAL60t2pp)
   ATP [cytosol] + CoA [cytosol] + H+ [periplasm] + Hexanoate (n-C6:0) [periplasm] → AMP [cytosol] + H+ [cytosol] + Hexanoyl-CoA (n-C6:0CoA) [cytosol] + Diphosphate [cytosol]
   Genes: WP_093322139.1 or WP_093323669.1 or WP_093324197.1

79. Fatty-acid-CoA ligase (octanoate transport via vectoral Co-A coupling) (FACOAL80t2pp)
   ATP [cytosol] + CoA [cytosol] + H+ [periplasm] + Octanoate (n-C8:0) [periplasm] → AMP [cytosol] + H+ [cytosol] + Octanoyl-CoA (n-C8:0CoA) [cytosol] + Diphosphate [cytosol]
   Genes: WP_093322139.1 or WP_093323669.1 or WP_093324197.1

80. Glucosamine-1-phosphate N-acetyltransferase (G1PACT), EC 2.3.1.157
   Acetyl-CoA + D-Glucosamine 1-phosphate → N-Acetyl-D-glucosamine 1-phosphate + CoA + H+  (cytosol)
   Genes: WP_093318936.1

81. UDP-N-acetylglucosamine diphosphorylase (UAGDP), EC 2.7.7.23
   N-Acetyl-D-glucosamine 1-phosphate + H+ + UTP → Diphosphate + UDP-N-acetyl-D-glucosamine  (cytosol)
   Genes: WP_093318936.1

82. UDP-N-acetylglucosamine 1-carboxyvinyltransferase (UAGCVT), EC 2.5.1.7
   Phosphoenolpyruvate + UDP-N-acetyl-D-glucosamine → Phosphate + UDP-N-acetyl-3-O-(1-carboxyvinyl)-D-glucosamine  (cytosol)
   Genes: WP_093323348.1

83. UDP-N-acetylenolpyruvoylglucosamine reductase (UAPGR), EC 1.3.1.98
   H+ + NADPH + UDP-N-acetyl-3-O-(1-carboxyvinyl)-D-glucosamine → NADP+ + UDP-N-acetylmuramate  (cytosol)
   Genes: WP_093319140.1

84. UDP-N-acetylmuramoyl-L-alanine synthetase (UAMAS), EC 6.3.2.8
   L-Alanine + ATP + UDP-N-acetylmuramate → ADP + H+ + Phosphate + UDP-N-acetylmuramoyl-L-alanine  (cytosol)
   Genes: WP_093319131.1

85. UDP-N-acetylmuramoyl-L-alanyl-D-glutamate synthetase (UAMAGS), EC 6.3.2.9
   ATP + D-Glutamate + UDP-N-acetylmuramoyl-L-alanine → ADP + H+ + Phosphate + UDP-N-acetylmuramoyl-L-alanyl-D-glutamate  (cytosol)
   Genes: WP_093319122.1

86. UDP-N-acetylmuramoyl-L-alanyl-D-glutamyl-meso-2,6-diaminopimelate synthetase (UAAGDS), EC 6.3.2.13
   Meso-2,6-Diaminoheptanedioate + ATP + UDP-N-acetylmuramoyl-L-alanyl-D-glutamate → ADP + H+ + Phosphate + UDP-N-acetylmuramoyl-L-alanyl-D-gamma-glutamyl-meso-2,6-diaminopimelate  (cytosol)
   Genes: WP_093321157.1

87. Alpha-D-glucose cytidylyltransferase (G1PCTYT), EC 2.7.7.33
   CTP + D-Glucose 1-phosphate + H+ ⇌ Diphosphate + CDP-glucose  (cytosol)

88. CDP glucose 4 6 dehydratase (CDPGLC46DH), EC 4.2.1.45
   CDP-glucose → H2O + CDP-4-dehydro-6-deoxy-D-glucose  (cytosol)

89. CDP 4 dehydro 6 deoxyglucose reductase (CDP4D6DGLCRx)
   H+ + NADH + CDP-4-dehydro-6-deoxy-D-glucose → H2O + NAD+ + CDP-4-dehydro-3-6-dideoxy-D-glucose  (cytosol)

90. CDP abequose synthase (CDPABEQS)
   H+ + NADH + CDP-4-dehydro-3-6-dideoxy-D-glucose → NAD+ + CDP-abequose  (cytosol)

91. Abequosyl transferase (UDCPAT)
   CDP-abequose + Undecaprenyl diphosphate galactose-rhamnose-mannose → CDP + H+ + Undecaprenyl diphosphate galactose-rhamnose-mannose-abequose  (cytosol)

92. O-antigen Acetyl-Transferase (OACT)
   Acetyl-CoA + Undecaprenyl diphosphate galactose-rhamnose-mannose-abequose → CoA + Undecaprenyl diphosphate galactose-rhamnose-mannose-abequose-acetyl  (cytosol)

93. Glucose-1-phosphate thymidylyltransferase (G1PTT), EC 2.7.7.24
   DTTP + D-Glucose 1-phosphate + H+ → DTDPglucose + Diphosphate  (cytosol)
   Genes: WP_093321531.1 or WP_093323972.1

94. DTDPglucose 4,6-dehydratase (TDPGDH), EC 4.2.1.46
   DTDPglucose → DTDP-4-dehydro-6-deoxy-D-glucose + H2O  (cytosol)
   Genes: WP_093321526.1 or WP_093323967.1 or WP_093325444.1

95. DTDP-4-dehydrorhamnose 3,5-epimerase (TDPDRE), EC 5.1.3.13
   DTDP-4-dehydro-6-deoxy-D-glucose → DTDP-4-dehydro-6-deoxy-L-mannose  (cytosol)
   Genes: WP_093321523.1 or WP_093323965.1

96. DTDP-4-dehydrorhamnose reductase (TDPDRR), EC 1.1.1.133
   DTDP-4-dehydro-6-deoxy-L-mannose + H+ + NADPH → DTDP-L-rhamnose + NADP+  (cytosol)
   Genes: WP_093321529.1

97. Rhamnosyl transferase (UDCPRT)
   DTDP-L-rhamnose + Undecaprenyl diphosphate galactose → DTDP + H+ + Undecaprenyl diphosphate galactose-rhamnose  (cytosol)

98. Mannosyl transferase (UDCPMT)
   GDP-D-mannose + Undecaprenyl diphosphate galactose-rhamnose → GDP + H+ + Undecaprenyl diphosphate galactose-rhamnose-mannose  (cytosol)

99. UTP-glucose-1-phosphate uridylyltransferase (irreversible) (GALUi), EC 2.7.7.9
   D-Glucose 1-phosphate + H+ + UTP → Diphosphate + UDPglucose  (cytosol)
   Genes: WP_093321496.1 or WP_093324099.1

100. UDPglucose 6-dehydrogenase (UDPGD), EC 1.1.1.22
   H2O + 2 NAD+ + UDPglucose → 3 H+ + 2 NADH + UDP-D-glucuronate  (cytosol)
   Genes: WP_093324029.1 or WP_093326149.1

101. Glutamine-fructose-6-phosphate transaminase (GF6PTA), EC 2.6.1.16
   D-Fructose 6-phosphate + L-Glutamine → D-Glucosamine 6-phosphate + L-Glutamate  (cytosol)
   Genes: WP_093318933.1 or WP_093324851.1

102. Phosphoglucosamine mutase (PGAMT), EC 5.4.2.10
   D-Glucosamine 1-phosphate ⇌ D-Glucosamine 6-phosphate  (cytosol)
   Genes: WP_093322184.1

103. Glutamate racemase (GLUR), EC 5.1.1.3
   D-Glutamate ⇌ L-Glutamate  (cytosol)
   Genes: WP_093319791.1

104. Myo-inositol 1-phosphatase (MI1PP), EC 3.1.3.25
   H2O + 1D-myo-Inositol 1-phosphate → Myo-Inositol + Phosphate  (cytosol)
   Genes: WP_093319182.1 or WP_093324461.1

105. Murein polymerizing transglycosylase (MPTGex)
   2 Undecaprenyl-diphospho-N-acetylmuramoyl-(N-acetylglucosamine)-L-ala-D-glu-meso-2,6-diaminopimeloyl-D-ala-D-ala → 2 H+ + Two linked disacharide pentapeptide murein units (uncrosslinked, middle of chain) + 2 Undecaprenyl diphosphate  (extracellular space)
   Genes: WP_093324741.1

106. Murein crosslinking transpeptidase 1A:(A2pm->D-ala) (periplasm) (MCTP1Aex)
   Two linked disacharide pentapeptide murein units (uncrosslinked, middle of chain) → D-Alanine + Two disacharide linked murein units, pentapeptide crosslinked tetrapeptide (A2pm->D-ala) (middle of chain)  (extracellular space)
   Genes: WP_093324741.1

107. Murein crosslinking transpeptidase 1B:(A2pm->A2pm) (periplasm) (MCTP1Bex)
   Two linked disacharide pentapeptide murein units (uncrosslinked, middle of chain) → D-Alanyl-D-alanine + Two disacharide linked murein units, pentapeptide corsslinked tripeptide (A2pm->A2pm) (middle of chain)  (extracellular space)
   Genes: WP_093324741.1

108. Murein polymerizing transglycosylase 2 (three linked units) (MPTG2ex)
   Two linked disacharide pentapeptide murein units (uncrosslinked, middle of chain) + Undecaprenyl-diphospho-N-acetylmuramoyl-(N-acetylglucosamine)-L-ala-D-glu-meso-2,6-diaminopimeloyl-D-ala-D-ala → H+ + Three linked disacharide pentapeptide murein units (uncrosslinked, middle of chain) + Undecaprenyl diphosphate  (extracellular space)
   Genes: WP_093324741.1

109. Murein crosslinking transpeptidase 1A:(A2pm->D-ala) (periplasm) (MCTP2Aex)
   Three linked disacharide pentapeptide murein units (uncrosslinked, middle of chain) → 2 D-Alanine + Three disacharide linked murein units (pentapeptide crosslinked tetrapeptide (A2pm->D-ala) tetrapeptide corsslinked tetrapeptide (A2pm->D-ala)) (middle of chain)  (extracellular space)
   Genes: WP_093324741.1

110. Undecaprenyl-diphosphatase (periplasm) (UDCPDPex)
   H2O + Undecaprenyl diphosphate → H+ + Phosphate + Undecaprenyl phosphate  (extracellular space)
   Genes: WP_093323868.1

111. Undecaprenyl-diphosphatase (UDCPDP)
   H2O + Undecaprenyl diphosphate → H+ + Phosphate + Undecaprenyl phosphate  (cytosol)
   Genes: WP_093323868.1

112. Undecaprenol-phosphate galactosephosphotransferase (UDCPGT)
   2 H+ + Undecaprenyl phosphate + UDPgalactose → UMP + Undecaprenyl diphosphate galactose  (cytosol)

113. GDP-mannose phyrophosphatase (GDPMNP), EC 3.6.1.21
   GDP-D-mannose + H2O → GMP + 2 H+ + D-Mannose 1-phosphate  (cytosol)

114. Mannose-1-phosphate guanylyltransferase (GDP) (MAN1PT2), EC 2.7.7.22
   GDP + H+ + D-Mannose 1-phosphate → GDP-D-mannose + Phosphate  (cytosol)
   Genes: WP_093323993.1 or WP_093326150.1